EMBL GEMs Mahella australiensis 50 1 BON: Glycine and Serine Metabolism
Organism: Mahella australiensis 50 1 BON
10 reactions and 10 genes.
The model file names no subsystems; reactions are grouped by the subsystem or pathway that their identifiers have in BiGG, VMH, KEGG or MetaCyc, so a group may be only a fragment of its pathway.

reaction | equation | compartment | EC | gene rule | PMID
Alanine glyoxylate aminotransferase  irreversible | L-Alanine + Glyoxylate <-> Glycine + Pyruvate | cytosol | 2.6.1.44 | WP_013780300.1 | -
Glycine hydroxymethyltransferase, reversible | L-Serine + 5,6,7,8-Tetrahydrofolate <-> Glycine + H2O + 5,10-Methylenetetrahydrofolate | cytosol | 2.1.2.1 | WP_041644348.1 | -
Glycine C-acetyltransferase | Acetyl-CoA + Glycine <-> L-2-Amino-3-oxobutanoate + CoA | cytosol | 2.3.1.37 | WP_013781839.1 | -
D-serine dehydrogenase | NADP+ + D-Serine <-> 2-Aminomalonate semialdehyde + H+ + NADPH | cytosol | - | WP_013782310.1 | -
L-serine dehydrogenase | NADP+ + L-Serine <-> 2-Aminomalonate semialdehyde + H+ + NADPH | cytosol | 1.1.1.276 | WP_013782310.1 or WP_049783405.1 | -
Glycerate kinase | ATP + (R)-Glycerate -> D-Glycerate 2-phosphate + ADP + H+ | cytosol | 2.7.1.31 | WP_013780050.1 | -
Phosphoglycerate dehydrogenase | 3-Phospho-D-glycerate + NAD+ -> 3-Phosphohydroxypyruvate + H+ + NADH | cytosol | 1.1.1.95 | WP_013780301.1 or WP_013780935.1 | -
Phosphoserine transaminase | 3-Phosphohydroxypyruvate + L-Glutamate -> 2-Oxoglutarate + O-Phospho-L-serine | cytosol | 2.6.1.52 | - | -
Phosphoserine phosphatase (L-serine) | H2O + O-Phospho-L-serine -> Phosphate + L-Serine | cytosol | 3.1.3.3 | - | -
L-threonine dehydrogenase | NAD+ + L-Threonine -> L-2-Amino-3-oxobutanoate + H+ + NADH | cytosol | 1.1.1.103 | WP_013780058.1 or WP_013781373.1 | -

Genes: WP_013780300.1, WP_013782310.1, WP_041644348.1, WP_013781839.1, WP_013780050.1, WP_049783405.1, WP_013780301.1, WP_013780935.1, WP_013780058.1, WP_013781373.1